Phosphatidylcholine biosynthesis in Mycosarcoma maydis

Class: Phospholipid metabolism. Proteins placed by automatic annotation (unreviewed entries).

Member: phosphatidylethanolamine N-methyltransferase (EC 2.1.1.17). Genes: UMAG_15001 (A0A0D1C5V4)
  a 1,2-diacyl-sn-glycero-3-phosphoethanolamine + S-adenosyl-L-methionine = a 1,2-diacyl-sn-glycero-3-phospho-N-methylethanolamine + S-adenosyl-L-homocysteine + H(+) [RHEA:11164]
Member: phosphatidyl-N-methylethanolamine N-methyltransferase (EC 2.1.1.71). Genes: UMAG_05725 (A0A0D1CJ51)
  a 1,2-diacyl-sn-glycero-3-phospho-N,N-dimethylethanolamine + S-adenosyl-L-methionine = a 1,2-diacyl-sn-glycero-3-phosphocholine + S-adenosyl-L-homocysteine + H(+) [RHEA:32739]
  a 1,2-diacyl-sn-glycero-3-phospho-N-methylethanolamine + S-adenosyl-L-methionine = a 1,2-diacyl-sn-glycero-3-phospho-N,N-dimethylethanolamine + S-adenosyl-L-homocysteine + H(+) [RHEA:32735]
Other members. Genes: UMAG_10423 (A0A0D1C1Q8)
